Sulfate assimilation in Dacryopinax primogenitus

Class: Sulfur metabolism. Proteins placed by automatic annotation (unreviewed entries).

Member: sulfate adenylyltransferase (EC 2.7.7.4); adenylyl-sulfate kinase (EC 2.7.1.25). Genes: MET3 (DACRYDRAFT_114507, M5G7C7)
  sulfate + ATP + H(+) = adenosine 5'-phosphosulfate + diphosphate [RHEA:18133]
  adenosine 5'-phosphosulfate + ATP = 3'-phosphoadenylyl sulfate + ADP + H(+) [RHEA:24152]
